Pathway: Benzoate degradation - Ectothiorhodospiraceae bacterium BW-2
KEGG pathway ebx00362
Organism: Ectothiorhodospiraceae bacterium BW-2 (Prokaryotes > Bacteria > other Gammaproteobacteria > unclassified Ectothiorhodospiraceae)
Derived from the reference map by orthology, which does not show that the pathway is active here.
Only part of this genome's gene assignments is listed here.
Class: Metabolism > Xenobiotics biodegradation and metabolism

## Reactions
* Cyclohexane-1-carboxylate => trans-4-Hydroxycyclohexanecarboxylate. Cyclohexane-1-carboxylate + 2 Reduced ferredoxin + Oxygen + 2 H+ <=> trans-4-Hydroxycyclohexanecarboxylate + 2 Oxidized ferredoxin + H2O (R13327, EC 1.14.15.40). Catalysed by ferredoxin, 2Fe-2S: fdx (D5085_11610).
